Organism: Glycine max
Source: MapMan bin assignment (PLAZA 5.0)

Receptor complex (30):
- Glyma.11G134000
- LOC100813918 (somatic embryogenesis receptor kinase 2)
- LOC100789884 (somatic embryogenesis receptor kinase 2)
- LOC100804180 (BRASSINOSTEROID INSENSITIVE 1-associated receptor kinase 1)
- BRI1A (brassinosteroid receptor)
- BRL2B (brassinosteroid receptor-like protein)
- LOC100804210 (serine/threonine-protein kinase BSK5)
- LOC100781311 (serine/threonine-protein kinase BSK3)
- LOC100804708 (BRASSINOSTEROID INSENSITIVE 1-associated receptor kinase 1)
- LOC100811295 (BRI1 kinase inhibitor 1)
- LOC100808907 (serine/threonine-protein kinase BSK1)
- LOC100795258 (serine/threonine-protein kinase BSK2)
- LOC732542 (TPR-containing protein kinase)
- LOC100800522 (BRASSINOSTEROID INSENSITIVE 1-associated receptor kinase 1)
- BRL1B (brassinosteroid receptor-like protein)
- LOC100306284 (uncharacterized LOC100306284)
- LOC100799260 (serine/threonine-protein kinase BSK3)
- SERK1 (somatic embryogenesis receptor kinase)
- LOC100814477 (serine/threonine-protein kinase BSK6)
- LOC100784967 (BRI1 kinase inhibitor 1)
- BRI1B (brassinosteroid receptor)
- LOC100781583 (serine/threonine-protein kinase BSK1)
- LOC100793576 (serine/threonine-protein kinase BSK2)
- BRL1A (brassinosteroid receptor-like protein)
- LOC100778908 (BRI1 kinase inhibitor 1)
- LOC100801433 (BRASSINOSTEROID INSENSITIVE 1-associated receptor kinase 1)
- BRL2A (brassinosteroid receptor-like protein)
- LOC100819210 (serine/threonine-protein kinase BSK7)
- LOC100305355 (somatic embryogenesis receptor-like kinase-like protein)
- LOC100797107 (serine/threonine-protein kinase BSK7)

Protein phosphatase (6):
LOC100790406, LOC100788485, LOC100816091, LOC100809465, LOC100805538, LOC100776048

Protein kinase (8):
- BIN2 (putative BR-insensitive 2)
- LOC100779448 (shaggy-related protein kinase eta)
- LOC100779909 (GSK3 kinase BIN2-like protein)
- LOC100788319 (shaggy-related protein kinase zeta)
- LOC100799582 (shaggy-related protein kinase eta)
- LOC100802451 (shaggy-related protein kinase eta)
- LOC100806839 (shaggy-related protein kinase zeta)
- LOC100810924 (shaggy-related protein kinase eta)

Transcription factor (11):
- BEHL1 (BES1/BZR1 family protein)
- BES1-1 (protein BRI1-EMS-SUPPRESSOR 1)
- BES1-10 (protein BRI1-EMS-SUPPRESSOR 1)
- BES1-11 (protein BRI1-EMS-SUPPRESSOR 1)
- BES1-12 (protein BRI1-EMS-SUPPRESSOR 1)
- BES1-4 (protein BRASSINAZOLE-RESISTANT 1-like)
- BES1-6 (protein BRI1-EMS-SUPPRESSOR 1)
- BES1-8 (protein BRI1-EMS-SUPPRESSOR 1)
- BES1-9 (protein BRI1-EMS-SUPPRESSOR 1)
- BZL2 (protein BRASSINAZOLE-RESISTANT 1-like)
- BZL3 (protein BRASSINAZOLE-RESISTANT 1-like)

Scaffold protein (6):
- LOC100783860 (inactive TPR repeat-containing thioredoxin TTL3)
- LOC100792373 (inactive TPR repeat-containing thioredoxin TTL3)
- LOC100795358 (TPR repeat-containing thioredoxin TTL1)
- LOC100799577 (TPR repeat-containing thioredoxin TTL1)
- LOC100804531 (TPR repeat-containing thioredoxin TTL1)
- LOC100805790 (TPR repeat-containing thioredoxin TTL1)

MapMan bin: Phytohormone action > brassinosteroid > perception and signal transduction
Identifier: 11.3.2
Parent bin: Phytohormone action > brassinosteroid
Child terms with annotated genes: Phytohormone action > brassinosteroid > perception and signal transduction > receptor complex (30); Phytohormone action > brassinosteroid > perception and signal transduction > protein phosphatase (BSU/BSL) (6); Phytohormone action > brassinosteroid > perception and signal transduction > protein kinase (BIN2) (8); Phytohormone action > brassinosteroid > perception and signal transduction > transcription factor (BES/BZR) (11); Phytohormone action > brassinosteroid > perception and signal transduction > scaffold protein (TTL) (6)
